Organism: Vibrio ichthyoenteri ATCC 700023. Proteins placed by automatic annotation (unreviewed entries).

Sub-pathway: XMP from xanthine
Step 1 of 1: xanthine phosphoribosyltransferase (EC 2.4.2.22); hypoxanthine phosphoribosyltransferase (EC 2.4.2.8). Genes: gpt (VII00023_02649, F9S0T1)
  XMP + diphosphate = xanthine + 5-phospho-alpha-D-ribose 1-diphosphate [RHEA:10800]
  GMP + diphosphate = guanine + 5-phospho-alpha-D-ribose 1-diphosphate [RHEA:25424]
  IMP + diphosphate = hypoxanthine + 5-phospho-alpha-D-ribose 1-diphosphate [RHEA:17973]

Pathway: XMP biosynthesis via salvage pathway (purine metabolism) in Vibrio ichthyoenteri ATCC 700023.
